Scf00765.g21548 targets
Utricularia gibba, PlantRegMap

Method: promoter motif matches that lie in conserved elements or pass the FunTFBS conservation filter

Targets with a motif in a conserved element (28):
Scf00293.g14833, Scf00293.g14834, Scf00097.g8332, Scf00208.g12604, Scf00089.g7871, Scf00170.g11401, Scf00749.g21397, Scf00376.g16541, Scf00847.g22223, Scf00169.g11387, Scf00768.g21581, Scf00145.g10446, Scf00274.g14377, Scf00060.g6176, Scf00145.g10436, Scf00097.g8331, Scf00485.g18439, Scf00063.g6371, Scf00145.g10437, Scf00011.g1783, Scf00844.g22197, Scf00021.g2924, Scf00060.g6198, Scf00080.g7374, Scf00001.g209,
Scf00246.g13701, Scf00768.g21580, Scf00676.g20725
